A KEGG organism pathway
Organism: Borreliella burgdorferi ZS7 (Prokaryotes > Bacteria > Spirochaetota > Borreliella)
Projected from a reference pathway through KEGG orthologs, so not all of it need apply to this organism.

Reaction sequence 1:
1. Acetyl-CoA <=> Acetyl phosphate. Acetyl-CoA + Orthophosphate <=> CoA + Acetyl phosphate (R00230, EC 2.3.1.8). Catalysed by phosphate acetyltransferase: pta (BbuZS7_0602).
2. Acetyl phosphate <=> Acetate. ATP + Acetate <=> ADP + Acetyl phosphate (R00315, EC 2.7.2.1). Catalysed by acetate kinase: ackA (BbuZS7_0641).

This pathway is Taurine and hypotaurine metabolism - Borreliella burgdorferi ZS7.
KEGG pathway bbz00430
Class: Metabolism > Metabolism of other amino acids

Modules complete in this genome:
  Phosphate acetyltransferase-acetate kinase pathway, acetyl-CoA => acetate (M00579)
